A KEGG organism pathway
Organism: Streptomyces cinereoruber (Prokaryotes > Bacteria > Actinomycetota > Streptomyces)
The steps and any description are KEGG's general ones. This genome's genes are matched to them by orthology.

## Reactions
  Malonyl-CoA => 3,5,7,9,11,13,15-Heptaoxo-hexadecanoyl-[acp]. 8 Malonyl-CoA + Acyl-carrier protein <=> 3,5,7,9,11,13,15-Heptaoxo-hexadecanoyl-[acp] + 8 CO2 + 8 CoA (R09258, EC 2.3.1.-). Catalysed by minimal PKS ketosynthase (KS/KS alpha): CP977_28055; minimal PKS chain-length factor (CLF/KS beta): CP977_28050; minimal PKS acyl carrier protein: CP977_27935.
  3,5,7,9,11,13,15-Heptaoxo-hexadecanoyl-[acp] <=> 7,9,12-Octaketide intermediate 1 (R09259). Catalysed by minimal PKS ketosynthase (KS/KS alpha): CP977_28055; minimal PKS chain-length factor (CLF/KS beta): CP977_28050; minimal PKS acyl carrier protein: CP977_27935.
  7,9,12-Octaketide intermediate 1 => 7,9,12-Octaketide intermediate 2. 7,9,12-Octaketide intermediate 1 + NADPH + H+ <=> 7,9,12-Octaketide intermediate 2 + NADP+ (R09262, EC 1.1.1.-). Catalysed by ketoreductase: CP977_27995.
  7,9,12-Octaketide intermediate 2 => 7,9,12-Octaketide intermediate 3. 7,9,12-Octaketide intermediate 2 <=> 7,9,12-Octaketide intermediate 3 + 2 H2O (R09265, EC 4.2.1.-). Catalysed by aromatase: CP977_28000.
  Malonamoyl-[acyl-carrier protein] + Malonyl-CoA => 18-Carbamoyl-3,5,7,9,11,13,15,17-octaoxooctadecanoyl-[acp]. Malonamoyl-[acyl-carrier protein] + 8 Malonyl-CoA <=> 18-Carbamoyl-3,5,7,9,11,13,15,17-octaoxooctadecanoyl-[acp] + 8 CO2 + 8 CoA (R11516, EC 2.3.1.260). Catalysed by minimal PKS ketosynthase (KS/KS alpha): CP977_28055; minimal PKS chain-length factor (CLF/KS beta): CP977_28050; minimal PKS acyl carrier protein: CP977_27935.
  18-Carbamoyl-3,5,7,9,11,13,15,17-octaoxooctadecanoyl-[acp] => C-9 Reduced nonaketamide. 18-Carbamoyl-3,5,7,9,11,13,15,17-octaoxooctadecanoyl-[acp] + NADPH + H+ <=> C-9 Reduced nonaketamide + NADP+ (R06642, EC 1.1.1.-). Catalysed by ketoreductase: CP977_27995.
  Malonyl-CoA => 3,5,7,9,11,13,15,17,19-Nonaoxo-eicosanoyl-[acp]. 10 Malonyl-CoA + Acyl-carrier protein <=> 3,5,7,9,11,13,15,17,19-Nonaoxo-eicosanoyl-[acp] + 10 CO2 + 10 CoA (R06643, EC 2.3.1.235, 2.3.1.-). Catalysed by minimal PKS ketosynthase (KS/KS alpha): CP977_28055; minimal PKS chain-length factor (CLF/KS beta): CP977_28050; minimal PKS acyl carrier protein: CP977_27935.
  7,9,12-Decaketide intermediate 1 => 7,9,12-Decaketide intermediate 2. 7,9,12-Decaketide intermediate 1 + NADPH + H+ <=> 7,9,12-Decaketide intermediate 2 + NADP+ (R09263, EC 1.1.1.-). Catalysed by ketoreductase: CP977_27995.
  Acetyl-CoA + Malonyl-CoA => 3,5,7,9,11,13,15-Heptaoxo-hexadecanoyl-[acp]. Acetyl-CoA + 7 Malonyl-CoA + Acyl-carrier protein <=> 3,5,7,9,11,13,15-Heptaoxo-hexadecanoyl-[acp] + 7 CO2 + 7 CoA (R06635, EC 2.3.1.-). Catalysed by minimal PKS ketosynthase (KS/KS alpha): CP977_28055; minimal PKS chain-length factor (CLF/KS beta): CP977_28050; minimal PKS acyl carrier protein: CP977_27935.
  Butanoyl-CoA + Malonyl-CoA => 3,5,7,9,11,13,15-Heptaoxo-octadecanoyl-[acp]. Butanoyl-CoA + 7 Malonyl-CoA + Acyl-carrier protein <=> 3,5,7,9,11,13,15-Heptaoxo-octadecanoyl-[acp] + 7 CO2 + 7 CoA (R06637, EC 2.3.1.-). Catalysed by minimal PKS ketosynthase (KS/KS alpha): CP977_28055; minimal PKS chain-length factor (CLF/KS beta): CP977_28050; minimal PKS acyl carrier protein: CP977_27935.
  Malonyl-CoA + Propanoyl-CoA => 3,5,7,9,11,13,15,17,19-Nonaoxo-henicosanoyl-[acp]. Propanoyl-CoA + 9 Malonyl-CoA + Acyl-carrier protein <=> 3,5,7,9,11,13,15,17,19-Nonaoxo-henicosanoyl-[acp] + 9 CO2 + 9 CoA (R06644, EC 2.3.1.-). Catalysed by minimal PKS ketosynthase (KS/KS alpha): CP977_28055; minimal PKS chain-length factor (CLF/KS beta): CP977_28050; minimal PKS acyl carrier protein: CP977_27935.
  Links 7,9,12-Decaketide intermediate 4 and 7,9,12-Decaketide intermediate 5. 7,9,12-Decaketide intermediate 4 + NADPH + H+ <=> 7,9,12-Decaketide intermediate 5 + NADP+ (R09264, EC 1.1.1.-). Catalysed by ketoreductase: CP977_27995.
  Butanoyl-CoA + Malonyl-CoA => 3,5,7,9,11,13,15,17,19-Nonaoxo-docosanoyl-[acp]. Butanoyl-CoA + 9 Malonyl-CoA + Acyl-carrier protein <=> 3,5,7,9,11,13,15,17,19-Nonaoxo-docosanoyl-[acp] + 9 CO2 + 9 CoA (R06645, EC 2.3.1.-). Catalysed by minimal PKS ketosynthase (KS/KS alpha): CP977_28055; minimal PKS chain-length factor (CLF/KS beta): CP977_28050; minimal PKS acyl carrier protein: CP977_27935.

The pathway described above: Biosynthesis of type II polyketide backbone - Streptomyces cinereoruber
KEGG pathway scin01056
Class: Metabolism > Metabolism of terpenoids and polyketides

## Modules complete in this genome
  Type II polyketide backbone biosynthesis, acyl-CoA + malonyl-CoA => polyketide (M00778)
